Gibberellin biosynthesis III (early C-13 hydroxylation)

Organism: Saccharum spontaneum
Source: Plant Reactome R-SSP-1119294; GO: gibberellin biosynthetic process (GO:0009686)

Inferred computationally, by protein orthology, from the curated rice pathway; names of forms and residue numbers follow that pathway's proteins.

Parent pathway: Hormone signaling, transport, and metabolism

Steps in order:

Step 1. GA53+O2+alpha-ketoglutarate->GA44+CO2+succinate
Equation: GA53 + O2 + 2OG → GA44 + CO2 + SUCCA
Compartment: cytosol
Catalyst: gibberellin 20-oxidase, gibberellin 2-beta-dioxygenase activity (EC 1.14.11.13)
Where:
  GA53 = gibberellin A53
  2OG = 2-oxoglutarate(2-)
  GA44 = gibberellin A44
  SUCCA = succinate(2-)
  gibberellin 20-oxidase = any of Homologues of gibberellin 2-beta-dioxygenase 7 (LOC_OS07G01340.1), Sspon.03G0025440-1A
  Homologues of gibberellin 2-beta-dioxygenase 7 (LOC_OS07G01340.1) = any of Sspon.02G0026240-1A, Sspon.02G0026240-2C
Next: step 2

Step 2. GA44+alpha-ketoglutarate+O2->GA19+succinate+CO2
Equation: GA44 + O2 + 2OG → GA19 + CO2 + SUCCA
Compartment: cytosol
Catalyst: gibberellin 20-oxidase, gibberellin 2-beta-dioxygenase activity (EC 1.14.11.13)
Where:
  GA19 = gibberellin A19
Next: step 4, step 3

Step 3. GA19+O2+alpha-ketoglutarate->GA20+CO2+succinate
Equation: GA19 + O2 + 2OG → GA20 + CO2 + SUCCA
Compartment: cytosol
Where:
  GA20 = gibberellin A20

Step 4. GA19+O2+alpha-ketoglutarate->GA17+succinate+CO2
Equation: GA19 + O2 + 2OG → GA17 + CO2 + SUCCA
Compartment: cytosol
Catalyst: gibberellin 20-oxidase, gibberellin 2-beta-dioxygenase activity (EC 1.14.11.13)
Where:
  GA17 = gibberellin A17

Participating genes (3): Sspon.02G0026240-1A, Sspon.02G0026240-2C, Sspon.03G0025440-1A